Choline metabolism in cancer - Cebus imitator (Panamanian white-faced capuchin)
KEGG pathway cimi05231
Organism: Cebus imitator (Panamanian white-faced capuchin) (Eukaryotes > Animals > Mammals > Primates)
Genes are placed on KEGG's reference pathway by orthology. The organism may not use every step.
Class: Human Diseases > Cancer: overview

Abnormal choline metabolism is emerging as a metabolic hallmark that is associated with oncogenesis and tumour progression. Following transformation, oncogenic signalling via pathways such as the RAS and PI3K-AKT pathways, and transcription factors associated with oncogenesis such as hypoxia-inducible factor 1 (HIF1) mediate overexpression and activation of choline cycle enzymes, which causes increased levels of choline-containing precursors and breakdown products of membrane phospholipids. These products of choline phospholipid metabolism, such as phosphocholine (PCho), diacylglycerol (DAG) and phosphatidic acid, may function as second messengers that are essential for the mitogenic activity of growth factors, particularly in the activation of the ras-raf-1-MAPK cascade and protein kinase C pathway.

Interactions and regulation (reference wiring, genes placed by orthology)
Key: -> activation, -| inhibition, => induced expression, =| repressed expression, --- binding, -+- dissociation, ..> indirect effect, -/- lost interaction, ... state change.
EGF group (EGF, PDGFA, PDGFB, PDGFC, PDGFD) -> EGFR/PDGFRA/PDGFRB
EGFR/PDGFRA/PDGFRB -> GRB2; PIK3CD group (PIK3CD, PIK3CA, PIK3CB, PIK3R2, PIK3R1, PIK3R3)
GRB2 -> SOS2/SOS1
SOS2/SOS1 -> HRAS group (HRAS, KRAS, NRAS, 108289201 [NRAS])
HRAS group -> RAF1; RALGDS
HRAS group -> PLD2/PLD1; PLCG1 (indirect effect)
RAF1 -> PLD2/PLD1; CHKB/CHKA (indirect effect)
RAF1 -> MAP2K2/108282680 [MAP2K1] (phosphorylation)
MAP2K2/108282680 [MAP2K1] -> MAPK1/MAPK3 (phosphorylation)
MAPK1/MAPK3 -| PCYT1B/PCYT1A (phosphorylation)
MAPK1/MAPK3 => PLA2G4F group (PLA2G4F, PLA2G4A, PLA2G4D, PLA2G4B, PLA2G4E)
RALGDS -> MAPK8/MAPK9/MAPK10
RALGDS -> PLD2/PLD1; CHKB/CHKA (indirect effect)
MAPK8/MAPK9/MAPK10 -| PCYT1B/PCYT1A (phosphorylation)
MAPK8/MAPK9/MAPK10 => PLA2G4F group
PIK3CD group -> Phosphatidylinositol-3,4,5-trisphosphate
PIK3CD group -> CHKB/CHKA; PLD2/PLD1 (indirect effect)
Phosphatidylinositol-3,4,5-trisphosphate -> PDPK1
PDPK1 -> AKT2/AKT1/AKT3
AKT2/AKT1/AKT3 -| TSC1/TSC2 (phosphorylation)
RHEB -> MTOR
MTOR -> RPS6KB2/RPS6KB1 (phosphorylation)
MTOR -| EIF4EBP1 (phosphorylation)
SP1 -> SLC5A7 group (SLC5A7, SLC44A2, SLC44A4, SLC44A5, SLC44A3, SLC22A1, SLC22A2, SLC22A3, SLC22A4, 108307174 [SLC22A4_5_21]) (indirect effect)
HIF1A -> CHKB/CHKA (indirect effect)
Phosphatidate -> RAF1; MTOR; PIP5K1C/PIP5K1B/PIP5K1A; RAC1 group (RAC1, RAC2, RAC3, 108303482 [RAC1])
RAC1 group -> WASF1/WASF2/WASF3 (indirect effect)
PIP5K1C/PIP5K1B/PIP5K1A -> WAS (indirect effect)
JUN/FOS -> CHKB/CHKA (indirect effect)
SP1 -> PLD2/PLD1 (indirect effect)
SP1 -> PCYT1B/PCYT1A (indirect effect)
Diacylglycerol -> PRKCA/PRKCB/PRKCG

Genes
PIP5K1C (108288466): phosphatidylinositol 4-phosphate 5-kinase type-1 gamma isoform X1 [K00889; EC 2.7.1.68]
PIP5K1B (108314503): phosphatidylinositol 4-phosphate 5-kinase type-1 beta isoform X1 [K00889; EC 2.7.1.68]
PIP5K1A (108316440): LOW QUALITY PROTEIN: phosphatidylinositol 4-phosphate 5-kinase type-1 alpha [K00889; EC 2.7.1.68]
DGKI (108286456): diacylglycerol kinase iota isoform X2 [K00901; EC 2.7.1.107]
108290525: diacylglycerol kinase beta isoform X1 [K00901; EC 2.7.1.107]
DGKK (108293055): diacylglycerol kinase kappa [K00901; EC 2.7.1.107]
DGKA (108296803): diacylglycerol kinase alpha isoform X1 [K00901; EC 2.7.1.107]
DGKZ (108304870): diacylglycerol kinase zeta isoform X1 [K00901; EC 2.7.1.107]
DGKH (108309691): diacylglycerol kinase eta isoform X1 [K00901; EC 2.7.1.107]
DGKD (108310637): diacylglycerol kinase delta isoform X1 [K00901; EC 2.7.1.107]
DGKG (108311109): diacylglycerol kinase gamma isoform X1 [K00901; EC 2.7.1.107]
DGKE (108311416): diacylglycerol kinase epsilon isoform X1 [K00901; EC 2.7.1.107]
DGKQ (108311546): diacylglycerol kinase theta [K00901; EC 2.7.1.107]
PIK3CD (108286022): phosphatidylinositol 4,5-bisphosphate 3-kinase catalytic subunit delta isoform isoform X1 [K00922; EC 2.7.1.153]
PIK3CA (108287732): phosphatidylinositol 4,5-bisphosphate 3-kinase catalytic subunit alpha isoform [K00922; EC 2.7.1.153]
PIK3CB (108300786): phosphatidylinositol 4,5-bisphosphate 3-kinase catalytic subunit beta isoform isoform X1 [K00922; EC 2.7.1.153]
PCYT1B (108294574): choline-phosphate cytidylyltransferase B isoform X1 [K00968; EC 2.7.7.15]
PCYT1A (108312836): choline-phosphate cytidylyltransferase A [K00968; EC 2.7.7.15]
CHPT1 (108294685): cholinephosphotransferase 1 isoform X1 [K00994; EC 2.7.8.2]
108298192: phospholipid phosphatase 2-like [K01080; EC 3.1.3.4, 3.1.3.113, 3.1.3.114, 3.1.3.115]
108298465: phospholipid phosphatase 2-like [K01080; EC 3.1.3.4, 3.1.3.113, 3.1.3.114, 3.1.3.115]
108298632: LOW QUALITY PROTEIN: phospholipid phosphatase 2-like [K01080; EC 3.1.3.4, 3.1.3.113, 3.1.3.114, 3.1.3.115]
108299045: phospholipid phosphatase 2-like [K01080; EC 3.1.3.4, 3.1.3.113, 3.1.3.114, 3.1.3.115]
108299048: phospholipid phosphatase 2-like [K01080; EC 3.1.3.4, 3.1.3.113, 3.1.3.114, 3.1.3.115]
PLPP3 (108314878): phospholipid phosphatase 3 [K01080; EC 3.1.3.4, 3.1.3.113, 3.1.3.114, 3.1.3.115]
108315775: phospholipid phosphatase 2-like [K01080; EC 3.1.3.4, 3.1.3.113, 3.1.3.114, 3.1.3.115]
108317230: LOW QUALITY PROTEIN: phospholipid phosphatase 2-like [K01080; EC 3.1.3.4, 3.1.3.113, 3.1.3.114, 3.1.3.115]
PLPP1 (108317964): phospholipid phosphatase 1 isoform X1 [K01080; EC 3.1.3.4, 3.1.3.113, 3.1.3.114, 3.1.3.115]
119468156: phospholipid phosphatase 2-like [K01080; EC 3.1.3.4, 3.1.3.113, 3.1.3.114, 3.1.3.115]
PLD2 (108281264): phospholipase D2 isoform X1 [K01115; EC 3.1.4.4]
PLD1 (108305289): phospholipase D1 isoform X1 [K01115; EC 3.1.4.4]
PLCG1 (108291487): 1-phosphatidylinositol 4,5-bisphosphate phosphodiesterase gamma-1 [K01116; EC 3.1.4.11]
PIK3R2 (108284538): phosphatidylinositol 3-kinase regulatory subunit beta [K02649]
PIK3R1 (108295514): phosphatidylinositol 3-kinase regulatory subunit alpha isoform X1 [K02649]
PIK3R3 (108312772): phosphatidylinositol 3-kinase regulatory subunit gamma isoform X1 [K02649]
PRKCA (108281637): protein kinase C alpha type [K02677; EC 2.7.11.13]
HRAS (108288791): GTPase HRas isoform X1 [K02833]
SOS2 (108287976): son of sevenless homolog 2 isoform X1 [K03099]
SOS1 (108293763): son of sevenless homolog 1 [K03099]
EGF (108290027): pro-epidermal growth factor isoform X1 [K04357]
PDGFA (108289011): platelet-derived growth factor subunit A isoform X1 [K04359]
EGFR (108294535): epidermal growth factor receptor isoform X1 [K04361; EC 2.7.10.1]
PDGFRA (108312367): platelet-derived growth factor receptor alpha [K04363; EC 2.7.10.1]
GRB2 (108309416): growth factor receptor-bound protein 2 [K04364]
RAF1 (108284634): RAF proto-oncogene serine/threonine-protein kinase isoform X1 [K04366; EC 2.7.11.1]
108282680: dual specificity mitogen-activated protein kinase kinase 1-like [K04368; EC 2.7.12.2]
MAP2K2 (108288453): dual specificity mitogen-activated protein kinase kinase 2 [K04369; EC 2.7.12.2]
MAPK1 (108296197): mitogen-activated protein kinase 1 [K04371; EC 2.7.11.24]
MAPK3 (108296669): mitogen-activated protein kinase 3 [K04371; EC 2.7.11.24]
FOS (108304440): proto-oncogene c-Fos [K04379]
108303482: ras-related C3 botulinum toxin substrate 1-like [K04392]
RAC1 (108307873): ras-related C3 botulinum toxin substrate 1 [K04392]
MAPK8 (108286678): mitogen-activated protein kinase 8 isoform X1 [K04440; EC 2.7.11.24]
MAPK9 (108295228): mitogen-activated protein kinase 9 isoform X2 [K04440; EC 2.7.11.24]
MAPK10 (108315696): mitogen-activated protein kinase 10 isoform X1 [K04440; EC 2.7.11.24]
JUN (108314896): transcription factor AP-1 [K04448]
AKT2 (108285792): RAC-beta serine/threonine-protein kinase isoform X1 [K04456; EC 2.7.11.1]
AKT1 (108287186): RAC-alpha serine/threonine-protein kinase [K04456; EC 2.7.11.1]
AKT3 (108306856): RAC-gamma serine/threonine-protein kinase isoform X1 [K04456; EC 2.7.11.1]
SP1 (108284876): transcription factor Sp1 [K04684]
RPS6KB2 (108310354): ribosomal protein S6 kinase beta-2 [K04688; EC 2.7.11.1]
RPS6KB1 (108312078): ribosomal protein S6 kinase beta-1 isoform X1 [K04688; EC 2.7.11.1]
PDGFRB (108306401): platelet-derived growth factor receptor beta [K05089; EC 2.7.10.1]
PDGFC (108302426): platelet-derived growth factor C isoform X1 [K05450]
PDGFD (108315446): platelet-derived growth factor D [K05450]
WAS (108300895): wiskott-Aldrich syndrome protein [K05747]
WASF2 (108308737): wiskott-Aldrich syndrome protein family member 2 [K05748]
WASF1 (108281740): wiskott-Aldrich syndrome protein family member 1 isoform X1 [K05753]
WASF3 (108310482): wiskott-Aldrich syndrome protein family member 3 isoform X1 [K06083]
108290280: acyl-protein thioesterase 1-like [K06128; EC 3.1.1.5]
LYPLA1 (108306711): acyl-protein thioesterase 1 isoform X1 [K06128; EC 3.1.1.5]
PDPK1 (108291018): 3-phosphoinositide-dependent protein kinase 1 isoform X1 [K06276; EC 2.7.11.1]
MTOR (108285700): serine/threonine-protein kinase mTOR [K07203; EC 2.7.11.1]
EIF4EBP1 (108309889): eukaryotic translation initiation factor 4E-binding protein 1 [K07205]
TSC1 (108295422): hamartin [K07206]
TSC2 (108290925): tuberin isoform X1 [K07207]
RHEB (108297459): GTP-binding protein Rheb [K07208]
KRAS (108300272): GTPase KRas isoform X2 [K07827]
108289201: GTPase NRas-like [K07828]
NRAS (108301162): GTPase NRas isoform X2 [K07828]
RAC2 (108289469): ras-related C3 botulinum toxin substrate 2 [K07860]
RAC3 (108301641): ras-related C3 botulinum toxin substrate 3 isoform X1 [K07861]
SLC22A1 (108310872): solute carrier family 22 member 1 isoform X1 [K08198]
SLC22A2 (108310621): MFS transporter, OCT family, solute carrier family 22 (organic cation transporter), member 2 [K08199]
SLC22A3 (108310846): MFS transporter, OCT family, solute carrier family 22 (organic cation transporter), member 3 [K08200]
108307174: MFS transporter, OCT family, solute carrier family 22 (organic cation transporter), member 4/5/21 [K08202]
SLC22A4 (108307175): MFS transporter, OCT family, solute carrier family 22 (organic cation transporter), member 4/5/21 [K08202]
HIF1A (108308213): hypoxia-inducible factor 1-alpha isoform X1 [K08268]
RALGDS (108295416): ral guanine nucleotide dissociation stimulator [K08732]
CHKB (108286843): choline/ethanolamine kinase isoform X1 [K14156; EC 2.7.1.32, 2.7.1.82]
CHKA (108310172): choline kinase alpha isoform X4 [K14156; EC 2.7.1.32, 2.7.1.82]
SLC5A7 (108312913): solute carrier family 5 (high affinity choline transporter), member 7 [K14387]
SLC44A3 (108295332): solute carrier family 44 (choline transporter-like protein), member 3 [K15282]
SLC44A2 (108283684): choline transporter-like protein 2 [K15377]
SLC44A4 (108299820): choline transporter-like protein 4 isoform X1 [K15377]
SLC44A5 (108306552): choline transporter-like protein 5 isoform X4 [K15377]
PLA2G4F (108294429): cytosolic phospholipase A2 zeta [K16342; EC 3.1.1.4]
PLA2G4A (108301380): cytosolic phospholipase A2 [K16342; EC 3.1.1.4]
PLA2G4D (108306117): cytosolic phospholipase A2 delta [K16342; EC 3.1.1.4]
PLA2G4B (108306197): cytosolic phospholipase A2 beta isoform X4 [K16342; EC 3.1.1.4]
PLA2G4E (108306204): cytosolic phospholipase A2 epsilon [K16342; EC 3.1.1.4]
PDGFB (108315299): platelet-derived growth factor subunit B isoform X1 [K17386]
GPCPD1 (108300922): glycerophosphocholine phosphodiesterase GPCPD1 [K18695; EC 3.1.4.2]
PRKCB (108308532): protein kinase C beta type isoform X1 [K19662; EC 2.7.11.13]
PRKCG (108282129): protein kinase C gamma type [K19663; EC 2.7.11.13]
